(S)-3-hydroxy-3-methylglutaryl-CoA degradation in Solimicrobium silvestre

Class: Metabolic intermediate metabolism. Proteins placed by automatic annotation (unreviewed entries).

Sub-pathway: acetoacetate from (S)-3-hydroxy-3-methylglutaryl-CoA
Step 1 of 1: hydroxymethylglutaryl-CoA lyase (EC 4.1.3.4). Genes: S2091_2066 (A0A2S9H049)
  (3S)-3-hydroxy-3-methylglutaryl-CoA = acetoacetate + acetyl-CoA [RHEA:24404]
